Phosphatidylinositol signaling pathway in Nothoprocta pentlandii

Class: Signal transduction. Proteins placed by automatic annotation (unreviewed entries).

Member. Genes: Inpp4b (NOTPEN_R08782, A0A7K6ZD27)
  1D-myo-inositol 3,4-bisphosphate + H2O = 1D-myo-inositol 3-phosphate + phosphate [RHEA:43388]
